Organism: Chiloscyllium punctatum. Proteins placed by automatic annotation (unreviewed entries).

Sub-pathway: creatine from L-arginine and glycine
Step 1 of 2: glycine amidinotransferase (EC 2.1.4.1). Genes: chiPu_0019195 (A0A401RQX7)
  L-arginine + glycine = guanidinoacetate + L-ornithine [RHEA:13201]
Step 2 of 2: guanidinoacetate N-methyltransferase (EC 2.1.1.2). Genes: chiPu_0009613 (A0A401SL92)
  guanidinoacetate + S-adenosyl-L-methionine = creatine + S-adenosyl-L-homocysteine + H(+) [RHEA:10656]

Pathway: creatine biosynthesis (amine and polyamine biosynthesis) in Chiloscyllium punctatum.
